Pathway: Xylene degradation - Ketobacter alkanivorans
KEGG pathway kak00622
Organism: Ketobacter alkanivorans (Prokaryotes > Bacteria > other Gammaproteobacteria > Ketobacter)
The steps and any description are KEGG's general ones. This genome's genes are matched to them by orthology.
Class: Metabolism > Xenobiotics biodegradation and metabolism

[Reactions]
* 2-Hydroxy-2,4-pentadienoate => 4-Hydroxy-2-oxopentanoate. 2-Hydroxy-2,4-pentadienoate + H2O <=> 4-Hydroxy-2-oxopentanoate (R02601, EC 4.2.1.80). Catalysed by 2-oxopent-4-enoate/cis-2-oxohex-4-enoate hydratase: Kalk_07855.
* 4-Hydroxy-2-oxopentanoate => Pyruvate + Acetaldehyde. Acetaldehyde + Pyruvate <=> 4-Hydroxy-2-oxopentanoate (R00750, EC 4.1.3.39). Catalysed by 4-hydroxy-2-oxovalerate/4-hydroxy-2-oxohexanoate aldolase: dmpG (Kalk_07865).
* Acetaldehyde <=> Acetyl-CoA. Acetaldehyde + CoA + NAD+ <=> Acetyl-CoA + NADH + H+ (R00228, EC 1.2.1.10). Catalysed by acetaldehyde/propanal dehydrogenase: Kalk_07860.
* 2-Hydroxy-5-methyl-cis,cis-muconate <=> 2-Oxo-5-methyl-cis-muconate (R05389, EC 5.3.2.6). Catalysed by 4-oxalocrotonate tautomerase: Kalk_11470.
* 2-Hydroxy-cis-hex-2,4-dienoate => 4-Hydroxy-2-oxohexanoic acid. 2-Hydroxy-cis-hex-2,4-dienoate + H2O <=> 4-Hydroxy-2-oxohexanoic acid (R05864, EC 4.2.1.132). Catalysed by 2-oxopent-4-enoate/cis-2-oxohex-4-enoate hydratase: Kalk_07855.
* 4-Hydroxy-2-oxohexanoic acid => Pyruvate + Propanal. Propanal + Pyruvate <=> 4-Hydroxy-2-oxohexanoic acid (R05298, EC 4.1.3.43). Catalysed by 4-hydroxy-2-oxovalerate/4-hydroxy-2-oxohexanoate aldolase: dmpG.
* Propanal <=> Propanoyl-CoA. Propanal + NAD+ + CoA <=> Propanoyl-CoA + NADH + H+ (R09097, EC 1.2.1.87). Catalysed by acetaldehyde/propanal dehydrogenase: Kalk_07860.
